Organism: Afipia carboxidovorans OM5. Proteins placed by automatic annotation (unreviewed entries).

Sub-pathway: menaquinol from 1,4-dihydroxy-2-naphthoate
Step 2 of 2: demethylmenaquinone methyltransferase (EC 2.1.1.163); 2-methoxy-6-polyprenyl-1,4-benzoquinol methylase (EC 2.1.1.201). Genes: ubiE (OCA5_c00430, F8BZP3)
  a 2-demethylmenaquinol + S-adenosyl-L-methionine = a menaquinol + S-adenosyl-L-homocysteine + H(+) [RHEA:42640]
  a 2-methoxy-6-(all-trans-polyprenyl)benzene-1,4-diol + S-adenosyl-L-methionine = a 5-methoxy-2-methyl-3-(all-trans-polyprenyl)benzene-1,4-diol + S-adenosyl-L-homocysteine + H(+) [RHEA:28286]

Pathway: menaquinone biosynthesis (quinol/quinone metabolism) in Afipia carboxidovorans OM5.
